One subsystem of KBase model GCF_000219585.1, a genome-scale metabolic model of Nitrosomonas sp. Is79A3: 19 reactions and 17 genes.
The model file names no subsystems; reactions are grouped by the subsystem or pathway that their identifiers have in BiGG, VMH, KEGG or MetaCyc, so a group may be only a fragment of its pathway.

1. Shikimate:NADP+ 3-oxidoreductase, EC 1.1.1.25, 1.1.1.282
   NADP + Shikimate <=> NADPH + H+ + 3-Dehydroshikimate  (cytosol)
   Genes: NIT79A3_RS15415
   KEGG R02413

2. L-arogenate:2-oxoglutarate aminotransferase, EC 2.6.1.57, 2.6.1.78
   Oxaloacetate + Pretyrosine <=> L-Aspartate + Prephenate  (cytosol)
   Genes: NIT79A3_RS13980
   KEGG R01731

3. Prephenate:NAD+ oxidoreductase(decarboxylating), EC 1.3.1.12
   NAD + Prephenate => NADH + CO2 + p-hydroxyphenylpyruvate  (cytosol)
   Genes: NIT79A3_RS13990
   KEGG R01728

4. Prephenate:NADP+ oxidoreductase(decarboxylating), EC 1.3.1.13
   NADP + Prephenate => NADPH + CO2 + p-hydroxyphenylpyruvate  (cytosol)
   Genes: NIT79A3_RS13990
   KEGG R01730

5. prephenate hydro-lyase (decarboxylating; phenylpyruvate-forming), EC 4.2.1.51, 4.2.1.91
   H+ + Prephenate => H2O + CO2 + Phenylpyruvate  (cytosol)
   Genes: NIT79A3_RS13975
   KEGG R01373

6. Phosphoenolpyruvate:D-erythrose-4-phosphate C-(1-carboxyvinyl)transferase (phosphate hydrolysing, 2-carboxy-2-oxoethyl-forming), EC 2.5.1.54, 4.1.2.15
   H2O + Phosphoenolpyruvate + D-Erythrose4-phosphate => Phosphate + DAHP  (cytosol)
   Genes: NIT79A3_RS13985 and NIT79A3_RS00825
   KEGG R01826

7. 2-Dehydro-3-deoxy-D-arabino-heptonate 7-phosphate phosphate-lyase (cyclyzing), EC 4.2.3.4
   DAHP => Phosphate + 5-Dehydroquinate  (cytosol)
   Genes: NIT79A3_RS05660
   KEGG R03083

8. 3-Dehydroquinate hydro-lyase, EC 4.2.1.10
   5-Dehydroquinate => H2O + 3-Dehydroshikimate  (cytosol)
   Genes: NIT79A3_RS13495
   KEGG R03084

9. ATP:shikimate 3-phosphotransferase, EC 2.7.1.71
   ATP + Shikimate => ADP + H+ + 3-phosphoshikimate  (cytosol)
   KEGG R02412

10. Phosphoenolpyruvate:3-phosphoshikimate 5-O-(1-carboxyvinyl)-transferase, EC 2.5.1.19
   Phosphoenolpyruvate + 3-phosphoshikimate <=> Phosphate + 5-O--1-Carboxyvinyl-3-phosphoshikimate  (cytosol)
   Genes: NIT79A3_RS02165
   KEGG R03460

11. 5-O-(1-Carboxyvinyl)-3-phosphoshikimate phosphate-lyase (chorismate-forming), EC 4.2.3.5
   5-O--1-Carboxyvinyl-3-phosphoshikimate => Phosphate + Chorismate  (cytosol)
   Genes: NIT79A3_RS10155
   KEGG R01714

12. Chorismate pyruvate-lyase (amino-accepting), EC 4.1.3.27
   L-Glutamine + Chorismate => Pyruvate + L-Glutamate + H+ + Anthranilate  (cytosol)
   Genes: NIT79A3_RS08355 and NIT79A3_RS15295
   KEGG R00986

13. N-(5-Phospho-D-ribosyl)anthranilate:pyrophosphate phosphoribosyl-transferase, EC 2.4.2.18
   Anthranilate + PRPP => PPi + H+ + N-5-phosphoribosyl-anthranilate  (cytosol)
   Genes: NIT79A3_RS15300
   KEGG R01073

14. N-(5-Phospho-beta-D-ribosyl)anthranilate ketol-isomerase, EC 5.3.1.24
   N-5-phosphoribosyl-anthranilate <=> 1-(2-carboxyphenylamino)-1-deoxyribulose 5-phosphate  (cytosol)
   Genes: NIT79A3_RS12200
   KEGG R03509

15. 1-(2-Carboxyphenylamino)-1-deoxy-D-ribulose-5-phosphate carboxy-lyase(cyclizing), EC 4.1.1.48
   H+ + 1-(2-carboxyphenylamino)-1-deoxyribulose 5-phosphate => H2O + CO2 + Indoleglycerol phosphate  (cytosol)
   Genes: NIT79A3_RS15305
   KEGG R03508

16. (1S,2R)-1-C-(indol-3-yl)glycerol 3-phosphate D-glyceraldehyde-3-phosphate-lyase, EC 4.1.2.8, 4.2.1.20
   Indoleglycerol phosphate <=> Glyceraldehyde3-phosphate + indol  (cytosol)
   Genes: NIT79A3_RS12195 and NIT79A3_RS12190
   KEGG R02340

17. L-serine hydro-lyase (adding indole; L-tryptophan-forming), EC 4.2.1.122, 4.2.1.20
   L-Serine + indol => H2O + L-Tryptophan  (cytosol)
   Genes: NIT79A3_RS12195 and NIT79A3_RS12190
   KEGG R00674

18. chorismate pyruvate-lyase (amino-accepting; anthranilate-forming), EC 4.1.3.27
   NH3 + Chorismate => H2O + Pyruvate + H+ + Anthranilate  (cytosol)
   Genes: NIT79A3_RS08355 and NIT79A3_RS15295
   KEGG R00985

19. Chorismate pyruvatemutase, EC 5.4.99.5
   Chorismate => Prephenate  (cytosol)
   KEGG R01715

Genes: NIT79A3_RS12195, NIT79A3_RS12190, NIT79A3_RS13990, NIT79A3_RS05660, NIT79A3_RS08355, NIT79A3_RS15295, NIT79A3_RS15415, NIT79A3_RS13975, NIT79A3_RS10155, NIT79A3_RS13980, NIT79A3_RS12200, NIT79A3_RS15300, NIT79A3_RS02165, NIT79A3_RS13495, NIT79A3_RS13985, NIT79A3_RS00825, NIT79A3_RS15305

Subsystem: Phenylalanine, tyrosine and tryptophan biosynthesis